FAD biosynthesis in Alicyclobacillus sacchari

Class: Cofactor biosynthesis. Proteins placed by automatic annotation (unreviewed entries).

Sub-pathway: FAD from FMN
Step 1 of 1: FAD synthase (EC 2.7.7.2); riboflavin kinase (EC 2.7.1.26). Genes: C7445_10277 (A0A4R8LUP9)
  FMN + ATP + H(+) = FAD + diphosphate [RHEA:17237]
  riboflavin + ATP = FMN + ADP + H(+) [RHEA:14357]
